A KEGG organism pathway
Organism: Spirosoma sp. KCTC 42546 (Prokaryotes > Bacteria > Bacteroidota > Spirosoma)
Derived from the reference map by orthology, which does not show that the pathway is active here.
Only part of this genome's gene assignments is listed here.

[Genes]
xth (EXU85_23610): exodeoxyribonuclease III [K01142; EC 3.1.11.2]
EXU85_17200: DNA-3-methyladenine glycosylase I [K01246; EC 3.2.2.20]
EXU85_16250: DNA-3-methyladenine glycosylase 2 family protein [K01247; EC 3.2.2.21]
ligA (EXU85_13945): NAD-dependent DNA ligase LigA [K01972; EC 6.5.1.2]
mutY (EXU85_31450): A/G-specific adenine glycosylase [K03575; EC 3.2.2.31]
EXU85_28405: uracil-DNA glycosylase [K03648; EC 3.2.2.27]
EXU85_28255: DNA-3-methyladenine glycosylase [K03652; EC 3.2.2.21]
recJ (EXU85_10250): single-stranded-DNA-specific exonuclease [K07462; EC 3.1.-.-]
EXU85_34285: DNA-formamidopyrimidine glycosylase [K10563; EC 3.2.2.23, 4.2.99.18]
EXU85_05865: endonuclease III [K10773; EC 3.2.2.-, 4.2.99.18]
EXU85_18060: endonuclease III [K10773; EC 3.2.2.-, 4.2.99.18]
nth (EXU85_31945): endonuclease III [K10773; EC 3.2.2.-, 4.2.99.18]
EXU85_04990: ADP-ribose polymerase [K10798; EC 2.4.2.-]

This pathway is Base excision repair - Spirosoma sp. KCTC 42546.
KEGG pathway spik03410
Class: Genetic Information Processing > Replication and repair
